Pathway: Mannose type O-glycan biosynthesis - Thermosynechococcus sichuanensis
KEGG pathway tsq00515
Organism: Thermosynechococcus sichuanensis (Prokaryotes > Bacteria > Cyanobacteriota > Thermosynechococcus)
The steps and any description are KEGG's general ones. This genome's genes are matched to them by orthology.
Only part of this genome's gene assignments is listed here.
Class: Metabolism > Glycan biosynthesis and metabolism

Reactions:
Dolichyl phosphate D-mannose + [Protein]-L-serine => (Man)1 (Ser/Thr)1. Dolichyl phosphate D-mannose + [Protein]-L-serine <=> Dolichyl phosphate + G13027 (R07620, EC 2.4.1.109). Catalysed by dolichyl-phosphate-mannose-protein mannosyltransferase: D3A95_02385.
